One subsystem of AGORA2 Bacillus licheniformis HRBL 15TDI7, a genome-scale metabolic model of Bacillus licheniformis HRBL 15TDI7, version 2.01: 9 reactions and 4 genes.

reaction | equation | compartment | EC | gene rule | PMID
adenosylcobinamide amidohydrolase | adenosyl-cobyric acid + 1-Aminopropan-2-ol ⇌ Adenosyl cobinamide + Water | cytosol | 3.5.1.90 | Bacillus_licheniformis_HRBL_15TDI7__.RAST.CDS.3774 | -
Adenosyl cobinamide kinase | Adenosyl cobinamide + ATP → Adenosyl cobinamide phosphate + ADP + proton | cytosol | 2.7.1.156 | - | -
Adenosyl cobinamide phosphate guanyltransferase | Adenosyl cobinamide phosphate + GTP + proton → Adenosine-GDP-cobinamide + Diphosphate | cytosol | 2.7.1.156 | - | -
Adenosylcobalamin 5-phosphate synthase | Adenosine-GDP-cobinamide + N1-(alpha-D-ribosyl)-5,6-dimethylbenzimidazole → Adenosylcobalamin + GMP + proton | cytosol | 3.1.3.73 | - | -
Cobinamide adenyltransferase | ATP + Cobinamide + proton ⇌ Adenosyl cobinamide + triphosphate(5-) | cytosol | 2.5.1.17 | - | -
Oxygen Independent coproporphyrinogen-III oxidase | 2 S-Adenosyl-L-methionine + Coproporphyrinogen III → 2 Carbon dioxide + 2 5-Deoxyadenosine + 2 L-methionine + Protoporphyrinogen IX | cytosol | 1.3.99.22 | Bacillus_licheniformis_HRBL_15TDI7__.RAST.CDS.1075 | -
alpha-ribazole 5-phosphate phosphatase | N1-(5-Phospho-alpha-D-ribosyl)-5,6-dimethylbenzimidazole + Water → hydrogenphosphate + N1-(alpha-D-ribosyl)-5,6-dimethylbenzimidazole | cytosol | 3.1.3.- | - | -
S adenosyl L methionine uroporphyrinogen III C methyltransferase | S-Adenosyl-L-methionine + Uroporphyrinogen III ⇌ S-Adenosyl-L-homocysteine + proton + Precorrin 1 | cytosol | - | Bacillus_licheniformis_HRBL_15TDI7__.RAST.CDS.481 or Bacillus_licheniformis_HRBL_15TDI7__.RAST.CDS.1724 | -
S adenosyl L methionine precorrin 1 C methyltransferase | S-Adenosyl-L-methionine + Precorrin 1 ⇌ S-Adenosyl-L-homocysteine + dihydrosirohydrochlorin | cytosol | - | Bacillus_licheniformis_HRBL_15TDI7__.RAST.CDS.1724 or Bacillus_licheniformis_HRBL_15TDI7__.RAST.CDS.481 | -

Subsystem: Vitamin B12 metabolism